7,8-dihydroneopterin triphosphate biosynthesis in Vidua chalybeata

Class: Cofactor biosynthesis. Proteins placed by automatic annotation (unreviewed entries).

Sub-pathway: 7,8-dihydroneopterin triphosphate from GTP
Step 1 of 1: GTP cyclohydrolase I (EC 3.5.4.16). Genes: Gch1 (VIDCHA_R14498, A0A851K270)
  GTP + H2O = 7,8-dihydroneopterin 3'-triphosphate + formate + H(+) [RHEA:17473]
